Lysine degradation - Paraburkholderia phymatum
KEGG pathway bph00310
Organism: Paraburkholderia phymatum (Prokaryotes > Bacteria > Betaproteobacteria > Paraburkholderia)
Projected from a reference pathway through KEGG orthologs, so not all of it need apply to this organism.
Class: Metabolism > Amino acid metabolism

Reactions:
- 5-Oxopentanoate <=> Glutarate. 5-Oxopentanoate + NAD+ + H2O <=> Glutarate + NADH + H+ (R02401, EC 1.2.1.20). Catalysed by succinate-semialdehyde dehydrogenase / glutarate-semialdehyde dehydrogenase: Bphy_4617, Bphy_6819, Bphy_5440, Bphy_6572, Bphy_6851, Bphy_4850, Bphy_3225.
- Glutarate => Glutaryl-CoA. Glutarate + Succinyl-CoA <=> Glutaryl-CoA + Succinate (R13035, EC 2.8.3.-). Catalysed by glutaryl-CoA transferase: Bphy_1614.
- Glutaryl-CoA => Crotonoyl-CoA. Glutaryl-CoA + Electron-transferring flavoprotein <=> Crotonoyl-CoA + Reduced electron-transferring flavoprotein + CO2 (R02488, EC 1.3.8.6). Catalysed by glutaryl-CoA dehydrogenase: Bphy_2438.
- Crotonoyl-CoA => (S)-3-Hydroxybutanoyl-CoA. (S)-3-Hydroxybutanoyl-CoA <=> Crotonoyl-CoA + H2O (R03026, EC 4.2.1.17). Catalysed by enoyl-CoA hydratase: Bphy_2688.
- Acetoacetyl-CoA => Acetyl-CoA. 2 Acetyl-CoA <=> CoA + Acetoacetyl-CoA (R00238, EC 2.3.1.16, 2.3.1.9). Catalysed by acetyl-CoA C-acetyltransferase: Bphy_0975, Bphy_4941, Bphy_1030, Bphy_0178, Bphy_1703, Bphy_0970, Bphy_4497, Bphy_4922.
- D-Lysine <=> 6-Amino-2-oxohexanoate (R13034). Catalysed by D-lysine oxidase: Bphy_5465, Bphy_3433.
- Delta1-Piperideine-2-carboxylate => L-Pipecolate. L-Pipecolate + NADP+ <=> Delta1-Piperideine-2-carboxylate + NADPH + H+ (R02203, EC 1.5.1.1). Catalysed by 1-piperideine-2-carboxylate/1-pyrroline-2-carboxylate reductase [NAD(P)H]: Bphy_3343.
- L-2-Aminoadipate 6-semialdehyde <=> L-2-Aminoadipate (R13037). Catalysed by L-aminoadipate-semialdehyde dehydrogenase: Bphy_3885.
- [Dihydrolipoyllysine-residue succinyltransferase] S-glutaryldihydrolipoyllysine => Glutaryl-CoA. Glutaryl-CoA + Enzyme N6-(dihydrolipoyl)lysine <=> CoA + [Dihydrolipoyllysine-residue succinyltransferase] S-glutaryldihydrolipoyllysine (R02571, EC 2.3.1.61). Catalysed by 2-oxoglutarate dehydrogenase E2 component (dihydrolipoamide succinyltransferase): Bphy_1720.
- Enzyme N6-(dihydrolipoyl)lysine => Enzyme N6-(lipoyl)lysine. Enzyme N6-(dihydrolipoyl)lysine + NAD+ <=> Enzyme N6-(lipoyl)lysine + NADH + H+ (R07618, EC 1.8.1.4). Catalysed by dihydrolipoyl dehydrogenase: Bphy_5354, Bphy_1719, Bphy_1468.
- (S)-5-Amino-3-oxohexanoic acid => Acetoacetate + L-3-Aminobutyryl-CoA. (S)-5-Amino-3-oxohexanoic acid + Acetyl-CoA <=> L-3-Aminobutyryl-CoA + Acetoacetate (R10564, EC 2.3.1.247). Catalysed by 3-keto-5-aminohexanoate cleavage enzyme: Bphy_1080.
- Delta1-Piperideine-2-carboxylate => L-Pipecolate. L-Pipecolate + NAD+ <=> Delta1-Piperideine-2-carboxylate + NADH + H+ (R02201, EC 1.5.1.1). Catalysed by 1-piperideine-2-carboxylate/1-pyrroline-2-carboxylate reductase [NAD(P)H]: Bphy_3343.
- 4-Trimethylammoniobutanal => 4-Trimethylammoniobutanoate. 4-Trimethylammoniobutanal + NAD+ + H2O <=> 4-Trimethylammoniobutanoate + NADH + H+ (R03283, EC 1.2.1.3). Catalysed by aldehyde dehydrogenase (NAD+): Bphy_4653, Bphy_5796, Bphy_1284, Bphy_4949, Bphy_2174, Bphy_6577, Bphy_3706, Bphy_6594, Bphy_7406, Bphy_4700, Bphy_5622, Bphy_3198, Bphy_4836, Bphy_6840, Bphy_6842.

Compounds on the reference map, across all species:
Acetyl-CoA; 2-Oxoglutarate; Glycine; Succinate; L-Lysine; Thiamin diphosphate; Butanoyl-CoA; Acetoacetate; 2-Oxoadipate; Acetoacetyl-CoA; L-Pipecolate; 5-Aminopentanoate; N6-(L-1,3-Dicarboxypropyl)-L-lysine; (S)-2,3,4,5-Tetrahydropyridine-2-carboxylate; Carnitine; Glutarate; Glutaryl-CoA; D-Lysine; Crotonoyl-CoA; L-2-Aminoadipate; 5-Aminopentanamide; (R)-2-Hydroxyglutarate; (3S)-3,6-Diaminohexanoate; (S)-3-Hydroxybutanoyl-CoA; 4-Trimethylammoniobutanal; 4-Trimethylammoniobutanoate; (3S,5S)-3,5-Diaminohexanoate; Procollagen 5-hydroxy-L-lysine; (3S)-3-Hydroxy-N6,N6,N6-trimethyl-L-lysine; Cadaverine; Protein lysine; N6-Acetyl-L-lysine; 5-Acetamidopentanoate; (S)-2-Hydroxyglutarate; 6-Amino-2-oxohexanoate; 5-Oxopentanoate; 5-Phosphooxy-L-lysine; (S)-5-Amino-3-oxohexanoic acid; N6,N6,N6-Trimethyl-L-lysine; D-Lysopine; L-2-Aminoadipate 6-semialdehyde; Delta1-Piperideine-2-carboxylate; 5-(D-Galactosyloxy)-L-lysine-procollagen; (2R,5S)-2,5-Diaminohexanoate; L-3-Aminobutyryl-CoA; Protein N6-methyl-L-lysine; Protein N6,N6-dimethyl-L-lysine; Protein N6,N6,N6-trimethyl-L-lysine; 6-Acetamido-2-oxohexanoate; 2-Amino-5-oxohexanoate; [Dihydrolipoyllysine-residue succinyltransferase] S-glutaryldihydrolipoyllysine; 5-Aminopentanal; Enzyme N6-(lipoyl)lysine; Enzyme N6-(dihydrolipoyl)lysine; L-Hydroxylysine; 4-Carboxy-1-hydroxybutyryl-ThPP

Related pathways:
- Citrate cycle (TCA cycle); Lysine biosynthesis; Penicillin and cephalosporin biosynthesis; Biotin metabolism
